MapMan bin: Coenzyme metabolism > molybdenum cofactor biosynthesis > molybdopterin biosynthesis
Species: Micromonas commoda
Database: MapMan bin assignment (PLAZA 5.0)
Identifier: 7.1.2
Parent bin: Coenzyme metabolism > molybdenum cofactor biosynthesis
Child terms with annotated genes: Coenzyme metabolism > molybdenum cofactor biosynthesis > molybdopterin biosynthesis > sulphurylase (CNX5) (1); Coenzyme metabolism > molybdenum cofactor biosynthesis > molybdopterin biosynthesis > molybdopterin synthase complex (2)

Coenzyme metabolism > molybdenum cofactor biosynthesis > molybdopterin biosynthesis > sulphurylase (CNX5) (1):
MCO02G238

Coenzyme metabolism > molybdenum cofactor biosynthesis > molybdopterin biosynthesis > molybdopterin synthase complex (2):
MCO04G049, MCO06G125
